Starch and sucrose metabolism in unclassified Gemmiger (metagenomic species pangenome msp_0953)
Subsystem of Gut microbiome atlas model msp_0953, a genome-scale metabolic model of unclassified Gemmiger (metagenomic species pangenome msp_0953). It holds 9 reactions.
The model file names no subsystems; reactions are grouped by the subsystem or pathway that their identifiers have in BiGG, VMH, KEGG or MetaCyc, so a group may be only a fragment of its pathway.

1. beta-D-Glucose 1-phosphate 1,6-phosphomutase (rxn01967), EC 5.4.2.6
   beta-D-Glucose 1-phosphate ⇌ beta-D-Glucose 6-phosphate  (cytosol)

2. 1,4-alpha-D-Glucan:orthophosphate alpha-D-glucosyltransferase (rxn06096), EC 2.4.1.1
   Phosphate + H+ + Starch ⇌ Glucose-1-phosphate + Amylose  (cytosol)

3. ATP:alpha-D-glucose-1-phosphate adenyltransferase (rxn00695), EC 2.7.7.27
   ATP + Glucose-1-phosphate ⇌ PPi + ADPglucose  (cytosol)

4. Cyclomaltodextrin dextrin-hydrolase (decyclizing) (rxn06316), EC 3.2.1.54
   H2O + Cyclomaltodextrin → Maltodextrin  (cytosol)

5. 1,4-alpha-D-Glucan maltohydrolase (rxn06097), EC 3.2.1.2
   Starch → 4 D-Glucose + Maltose  (cytosol)

6. Amylomaltase (maltotriose) (rxn08126), EC 2.4.1.25
   Maltose + Amylotriose ⇌ D-Glucose + Maltotetraose  (cytosol)

7. Amylomaltase (maltotetraose) (rxn08127), EC 2.4.1.25
   Maltose + Maltotetraose ⇌ D-Glucose + Maltopentaose  (cytosol)

8. Amylomaltase (maltopentaose) (rxn08128), EC 2.4.1.25
   Maltose + Maltopentaose ⇌ D-Glucose + Maltohexaose  (cytosol)

9. alpha-D-Glucoside glucohydrolase (rxn00022), EC 3.2.1.20
   H2O + Maltose → 2 D-Glucose  (cytosol)